One subsystem of AGORA2 Flavonifractor plautii ERR1022446, a genome-scale metabolic model of Flavonifractor plautii ERR1022446, version 2.01: 18 reactions and 5 genes.

1. Hydrolysis of L-alanyl-L-aspartate, EC 3.4.11.23
   L-alanyl-L-aspartate + H2O <-> L-alanine + L-aspartate  (cytosol)
   Genes: ERR1022446.contigs.RAST.CDS.673 or (ERR1022446.contigs.RAST.CDS.3330 or ERR1022446.contigs.RAST.CDS.1973) or ERR1022446.contigs.RAST.CDS.1399 or ERR1022446.contigs.RAST.CDS.3842
   MetaNetX MNXR63966

2. Hydrolysis of L-alanyl-L-glutamine, EC 3.4.11.23
   L-alanyl-L-glutamine + H2O <-> L-alanine + L-glutamine  (cytosol)
   Genes: ERR1022446.contigs.RAST.CDS.673 or (ERR1022446.contigs.RAST.CDS.3330 or ERR1022446.contigs.RAST.CDS.1973) or ERR1022446.contigs.RAST.CDS.1399 or ERR1022446.contigs.RAST.CDS.3842
   MetaNetX MNXR63967

3. Hydrolysis of L-alanyl-L-glutamate, EC 3.4.11.23
   L-alanyl-L-glutamate + H2O <-> L-alanine + L-glutamate  (cytosol)
   Genes: ERR1022446.contigs.RAST.CDS.673 or (ERR1022446.contigs.RAST.CDS.3330 or ERR1022446.contigs.RAST.CDS.1973) or ERR1022446.contigs.RAST.CDS.1399 or ERR1022446.contigs.RAST.CDS.3842
   MetaNetX MNXR46338

4. Hydrolysis of L-alanylglycine, EC 3.4.11.23
   L-alanylglycine + H2O <-> L-alanine + Glycine  (cytosol)
   Genes: ERR1022446.contigs.RAST.CDS.673 or (ERR1022446.contigs.RAST.CDS.1973 or ERR1022446.contigs.RAST.CDS.3330) or ERR1022446.contigs.RAST.CDS.1399 or ERR1022446.contigs.RAST.CDS.3842
   MetaNetX MNXR63968

5. Hydrolysis of L-alanyl-L-histidine, EC 3.4.11.23
   L-alanyl-L-histidine + H2O <-> L-alanine + L-histidine  (cytosol)
   Genes: ERR1022446.contigs.RAST.CDS.673 or (ERR1022446.contigs.RAST.CDS.3330 or ERR1022446.contigs.RAST.CDS.1973) or ERR1022446.contigs.RAST.CDS.1399 or ERR1022446.contigs.RAST.CDS.3842
   MetaNetX MNXR63969

6. Hydrolysis of L-alanyl-L-leucine, EC 3.4.11.23
   L-alanyl-L-leucine + H2O <-> L-alanine + L-leucine  (cytosol)
   Genes: ERR1022446.contigs.RAST.CDS.673 or (ERR1022446.contigs.RAST.CDS.1973 or ERR1022446.contigs.RAST.CDS.3330) or ERR1022446.contigs.RAST.CDS.1399 or ERR1022446.contigs.RAST.CDS.3842
   MetaNetX MNXR14387

7. Hydrolysis of L-alanyl-L-threonine, EC 3.4.11.23
   L-alanyl-L-threonine + H2O <-> L-alanine + L-threonine  (cytosol)
   Genes: ERR1022446.contigs.RAST.CDS.673 or (ERR1022446.contigs.RAST.CDS.3330 or ERR1022446.contigs.RAST.CDS.1973) or ERR1022446.contigs.RAST.CDS.1399 or ERR1022446.contigs.RAST.CDS.3842
   MetaNetX MNXR80879

8. Hydrolysis of L-methionyl-L-alanine, EC 3.4.11.23
   H2O + L-methionyl-L-alanine <-> L-alanine + L-methionine  (cytosol)
   Genes: ERR1022446.contigs.RAST.CDS.673 or (ERR1022446.contigs.RAST.CDS.3330 or ERR1022446.contigs.RAST.CDS.1973) or ERR1022446.contigs.RAST.CDS.1399 or ERR1022446.contigs.RAST.CDS.3842
   MetaNetX MNXR80876

9. Hydrolysis of Glycyl-L-methionine, EC 3.4.11.23
   Glycyl-L-methionine + H2O <-> Glycine + L-methionine  (cytosol)
   Genes: ERR1022446.contigs.RAST.CDS.673 or (ERR1022446.contigs.RAST.CDS.3330 or ERR1022446.contigs.RAST.CDS.1973) or ERR1022446.contigs.RAST.CDS.1399 or ERR1022446.contigs.RAST.CDS.3842
   MetaNetX MNXR63965

10. Hydrolysis of Glycyl-L-asparagine, EC 3.4.11.23
   Glycyl-L-asparagine + H2O <-> L-asparagine + Glycine  (cytosol)
   Genes: ERR1022446.contigs.RAST.CDS.673 or (ERR1022446.contigs.RAST.CDS.3330 or ERR1022446.contigs.RAST.CDS.1973) or ERR1022446.contigs.RAST.CDS.1399 or ERR1022446.contigs.RAST.CDS.3842
   MetaNetX MNXR63971

11. Hydrolysis of Glycyl-L-aspartate, EC 3.4.11.23
   Glycyl-L-aspartate + H2O <-> L-aspartate + Glycine  (cytosol)
   Genes: ERR1022446.contigs.RAST.CDS.673 or (ERR1022446.contigs.RAST.CDS.1973 or ERR1022446.contigs.RAST.CDS.3330) or ERR1022446.contigs.RAST.CDS.1399 or ERR1022446.contigs.RAST.CDS.3842
   MetaNetX MNXR63975

12. Hydrolysis of Glycyl-L-glutamine, EC 3.4.11.23
   Glycyl-L-glutamine + H2O <-> L-glutamine + Glycine  (cytosol)
   Genes: ERR1022446.contigs.RAST.CDS.673 or (ERR1022446.contigs.RAST.CDS.1973 or ERR1022446.contigs.RAST.CDS.3330) or ERR1022446.contigs.RAST.CDS.1399 or ERR1022446.contigs.RAST.CDS.3842
   MetaNetX MNXR63972

13. Hydrolysis of Glycyl-L-glutamate, EC 3.4.11.23
   Glycyl-L-glutamate + H2O <-> L-glutamate + Glycine  (cytosol)
   Genes: ERR1022446.contigs.RAST.CDS.673 or (ERR1022446.contigs.RAST.CDS.3330 or ERR1022446.contigs.RAST.CDS.1973) or ERR1022446.contigs.RAST.CDS.1399 or ERR1022446.contigs.RAST.CDS.3842
   MetaNetX MNXR63973

14. Hydrolysis of Glycylleucine, EC 3.4.11.2
   Glycylleucine + H2O <-> Glycine + L-leucine  (cytosol)
   Genes: ERR1022446.contigs.RAST.CDS.673 or (ERR1022446.contigs.RAST.CDS.1973 or ERR1022446.contigs.RAST.CDS.3330) or ERR1022446.contigs.RAST.CDS.1399 or ERR1022446.contigs.RAST.CDS.3842
   MetaNetX MNXR100349

15. Hydrolysis of Glycylphenylalanine, EC 3.4.11.2
   Glycylphenylalanine + H2O <-> Glycine + L-phenylalanine  (cytosol)
   Genes: ERR1022446.contigs.RAST.CDS.673 or (ERR1022446.contigs.RAST.CDS.3330 or ERR1022446.contigs.RAST.CDS.1973) or ERR1022446.contigs.RAST.CDS.1399 or ERR1022446.contigs.RAST.CDS.3842
   MetaNetX MNXR100357

16. Hydrolysis of Prolylglycine, EC 3.4.13.18
   Glycylproline + H2O <-> Glycine + L-proline  (cytosol)
   Genes: ERR1022446.contigs.RAST.CDS.673 or (ERR1022446.contigs.RAST.CDS.3330 or ERR1022446.contigs.RAST.CDS.1973) or ERR1022446.contigs.RAST.CDS.1399 or ERR1022446.contigs.RAST.CDS.3842
   MetaNetX MNXR100360

17. Hydrolysis of Glycyl-L-tyrosine, EC 3.4.11.23
   Glycyl-L-tyrosine + H2O <-> Glycine + L-tyrosine  (cytosol)
   Genes: ERR1022446.contigs.RAST.CDS.673 or (ERR1022446.contigs.RAST.CDS.1973 or ERR1022446.contigs.RAST.CDS.3330) or ERR1022446.contigs.RAST.CDS.1399 or ERR1022446.contigs.RAST.CDS.3842
   MetaNetX MNXR29607

18. Gly-Cys aminopeptidase
   Gly-Cys + H2O -> L-cysteine + Glycine  (cytosol)
   Genes: ERR1022446.contigs.RAST.CDS.673 or (ERR1022446.contigs.RAST.CDS.1973 or ERR1022446.contigs.RAST.CDS.3330) or ERR1022446.contigs.RAST.CDS.1399 or ERR1022446.contigs.RAST.CDS.3842
   MetaNetX MNXR29604

Genes: ERR1022446.contigs.RAST.CDS.673, ERR1022446.contigs.RAST.CDS.3330, ERR1022446.contigs.RAST.CDS.1973, ERR1022446.contigs.RAST.CDS.1399, ERR1022446.contigs.RAST.CDS.3842

Subsystem: Peptide metabolism